Triacylglycerol biosynthesis in Amycolatopsis endophytica

Class: Glycerolipid metabolism. Proteins placed by automatic annotation (unreviewed entries).

Member: diacylglycerol O-acyltransferase (EC 2.3.1.20). Genes: HNR02_002946 (A0A853B397), HNR02_003026 (A0A853B3G7), HNR02_003683 (A0A853B5U1), HNR02_003875 (A0A853B6W4)
  an acyl-CoA + a 1,2-diacyl-sn-glycerol = a triacyl-sn-glycerol + CoA [RHEA:10868]
